Protein translocation > chloroplast > outer envelope insertion system > AKR2 chaperone
Ostreococcus lucimarinus, MapMan bin assignment (Mercator4 X4, Ensembl Plants 39)

Identifier: 23.1.1.1
Parent bin: Protein translocation > chloroplast > outer envelope insertion system

Genes assigned to this bin (1):
- OSTLU_48392 (predicted protein)
